Protein modification > glycosylation > N-linked glycosylation > complex N-glycan maturation > N-acetylglucosamine transferase (GnT-I)
Digitaria exilis, MapMan bin assignment (PLAZA 5.0)

Identifier: 18.1.1.6.5
Parent bin: Protein modification > glycosylation > N-linked glycosylation > complex N-glycan maturation

Genes assigned to this bin (4):
Dexi4A01G0016470 Dexi4B01G0016260 Dexi5A01G0017090 Dexi5B01G0017420
